A KEGG organism pathway
Organism: Leclercia pneumoniae (Prokaryotes > Bacteria > Enterobacteria > Leclercia)
Genes are placed on KEGG's reference pathway by orthology. The organism may not use every step.
Only part of this genome's gene assignments is listed here.

Reaction sequence 1 (genes listed for only part of it)
1. Palmitoyl-CoA => trans-Hexadec-2-enoyl-CoA. Palmitoyl-CoA + FAD <=> trans-Hexadec-2-enoyl-CoA + FADH2 (R01279, EC 1.3.99.-). Catalysed by acyl-CoA dehydrogenase: fadE (KQ929_16545).
2. trans-Hexadec-2-enoyl-CoA <=> (S)-3-Hydroxyhexadecanoyl-CoA. (S)-3-Hydroxyhexadecanoyl-CoA <=> trans-Hexadec-2-enoyl-CoA + H2O (R04738, EC 4.2.1.17). Catalysed by enoyl-CoA hydratase: KQ929_09225; 3-hydroxyacyl-CoA dehydrogenase / enoyl-CoA hydratase / 3-hydroxybutyryl-CoA epimerase: fadJ (KQ929_05765); 3-hydroxyacyl-CoA dehydrogenase / enoyl-CoA hydratase / 3-hydroxybutyryl-CoA epimerase / enoyl-CoA isomerase: fadB (KQ929_00465).
3. (S)-3-Hydroxyhexadecanoyl-CoA <=> 3-Oxopalmitoyl-CoA. (S)-3-Hydroxyhexadecanoyl-CoA + NAD+ <=> 3-Oxopalmitoyl-CoA + NADH + H+ (R04737, EC 1.1.1.35). Catalysed by 3-hydroxyacyl-CoA dehydrogenase / enoyl-CoA hydratase / 3-hydroxybutyryl-CoA epimerase: fadJ; 3-hydroxyacyl-CoA dehydrogenase / enoyl-CoA hydratase / 3-hydroxybutyryl-CoA epimerase / enoyl-CoA isomerase: fadB.
4. 3-Oxopalmitoyl-CoA <=> Tetradecanoyl-CoA + Acetyl-CoA. Tetradecanoyl-CoA + Acetyl-CoA <=> CoA + 3-Oxopalmitoyl-CoA (R03991, EC 2.3.1.16). Catalysed by acetyl-CoA acyltransferase: fadA (KQ929_00460), fadI (KQ929_05760).
5. Tetradecanoyl-CoA => trans-Tetradec-2-enoyl-CoA. Tetradecanoyl-CoA + FAD <=> trans-Tetradec-2-enoyl-CoA + FADH2 (R03990, EC 1.3.99.-). Catalysed by acyl-CoA dehydrogenase: fadE.
6. trans-Tetradec-2-enoyl-CoA <=> (S)-3-Hydroxytetradecanoyl-CoA. (S)-3-Hydroxytetradecanoyl-CoA <=> trans-Tetradec-2-enoyl-CoA + H2O (R04740, EC 4.2.1.17). Catalysed by enoyl-CoA hydratase: KQ929_09225; 3-hydroxyacyl-CoA dehydrogenase / enoyl-CoA hydratase / 3-hydroxybutyryl-CoA epimerase: fadJ; 3-hydroxyacyl-CoA dehydrogenase / enoyl-CoA hydratase / 3-hydroxybutyryl-CoA epimerase / enoyl-CoA isomerase: fadB.
7. (S)-3-Hydroxytetradecanoyl-CoA <=> 3-Oxotetradecanoyl-CoA. (S)-3-Hydroxytetradecanoyl-CoA + NAD+ <=> 3-Oxotetradecanoyl-CoA + NADH (R04739, EC 1.1.1.35). Catalysed by 3-hydroxyacyl-CoA dehydrogenase / enoyl-CoA hydratase / 3-hydroxybutyryl-CoA epimerase: fadJ; 3-hydroxyacyl-CoA dehydrogenase / enoyl-CoA hydratase / 3-hydroxybutyryl-CoA epimerase / enoyl-CoA isomerase: fadB.
8. 3-Oxotetradecanoyl-CoA <=> Lauroyl-CoA + Acetyl-CoA. Lauroyl-CoA + Acetyl-CoA <=> CoA + 3-Oxotetradecanoyl-CoA (R03858, EC 2.3.1.16). Catalysed by acetyl-CoA acyltransferase: fadA, fadI.
9. Lauroyl-CoA => 2-trans-Dodecenoyl-CoA. Lauroyl-CoA + FAD <=> 2-trans-Dodecenoyl-CoA + FADH2 (R03857, EC 1.3.99.-). Catalysed by acyl-CoA dehydrogenase: fadE.
10. 2-trans-Dodecenoyl-CoA <=> (S)-3-Hydroxydodecanoyl-CoA. (S)-3-Hydroxydodecanoyl-CoA <=> 2-trans-Dodecenoyl-CoA + H2O (R04170, EC 4.2.1.17). Catalysed by enoyl-CoA hydratase: KQ929_09225; 3-hydroxyacyl-CoA dehydrogenase / enoyl-CoA hydratase / 3-hydroxybutyryl-CoA epimerase: fadJ; 3-hydroxyacyl-CoA dehydrogenase / enoyl-CoA hydratase / 3-hydroxybutyryl-CoA epimerase / enoyl-CoA isomerase: fadB.
11. (S)-3-Hydroxydodecanoyl-CoA <=> 3-Oxododecanoyl-CoA. (S)-3-Hydroxydodecanoyl-CoA + NAD+ <=> 3-Oxododecanoyl-CoA + NADH + H+ (R04741, EC 1.1.1.35). Catalysed by 3-hydroxyacyl-CoA dehydrogenase / enoyl-CoA hydratase / 3-hydroxybutyryl-CoA epimerase: fadJ; 3-hydroxyacyl-CoA dehydrogenase / enoyl-CoA hydratase / 3-hydroxybutyryl-CoA epimerase / enoyl-CoA isomerase: fadB.
12. 3-Oxododecanoyl-CoA <=> Decanoyl-CoA + Acetyl-CoA. Decanoyl-CoA + Acetyl-CoA <=> CoA + 3-Oxododecanoyl-CoA (R04742, EC 2.3.1.16). Catalysed by acetyl-CoA acyltransferase: fadA, fadI.
13. Decanoyl-CoA => trans-Dec-2-enoyl-CoA. Decanoyl-CoA + FAD <=> trans-Dec-2-enoyl-CoA + FADH2 (R04754, EC 1.3.99.-). Catalysed by acyl-CoA dehydrogenase: fadE.
14. trans-Dec-2-enoyl-CoA <=> (S)-Hydroxydecanoyl-CoA. (S)-Hydroxydecanoyl-CoA <=> trans-Dec-2-enoyl-CoA + H2O (R04744, EC 4.2.1.17). Catalysed by enoyl-CoA hydratase: KQ929_09225; 3-hydroxyacyl-CoA dehydrogenase / enoyl-CoA hydratase / 3-hydroxybutyryl-CoA epimerase: fadJ; 3-hydroxyacyl-CoA dehydrogenase / enoyl-CoA hydratase / 3-hydroxybutyryl-CoA epimerase / enoyl-CoA isomerase: fadB.
15. (S)-Hydroxydecanoyl-CoA <=> 3-Oxodecanoyl-CoA. Reaction R04743.
16. 3-Oxodecanoyl-CoA <=> Octanoyl-CoA + Acetyl-CoA. Octanoyl-CoA + Acetyl-CoA <=> CoA + 3-Oxodecanoyl-CoA (R03778, EC 2.3.1.16). Catalysed by acetyl-CoA acyltransferase: fadA, fadI.
17. Octanoyl-CoA => trans-Oct-2-enoyl-CoA. Octanoyl-CoA + FAD <=> trans-Oct-2-enoyl-CoA + FADH2 (R03777, EC 1.3.99.-). Catalysed by acyl-CoA dehydrogenase: fadE.
18. trans-Oct-2-enoyl-CoA <=> (S)-3-Hydroxyoctanoyl-CoA. (S)-3-Hydroxyoctanoyl-CoA <=> trans-Oct-2-enoyl-CoA + H2O (R04746, EC 4.2.1.17). Catalysed by enoyl-CoA hydratase: KQ929_09225; 3-hydroxyacyl-CoA dehydrogenase / enoyl-CoA hydratase / 3-hydroxybutyryl-CoA epimerase: fadJ; 3-hydroxyacyl-CoA dehydrogenase / enoyl-CoA hydratase / 3-hydroxybutyryl-CoA epimerase / enoyl-CoA isomerase: fadB.
19. (S)-3-Hydroxyoctanoyl-CoA <=> 3-Oxooctanoyl-CoA. (S)-3-Hydroxyoctanoyl-CoA + NAD+ <=> 3-Oxooctanoyl-CoA + NADH + H+ (R04745, EC 1.1.1.35). Catalysed by 3-hydroxyacyl-CoA dehydrogenase / enoyl-CoA hydratase / 3-hydroxybutyryl-CoA epimerase: fadJ; 3-hydroxyacyl-CoA dehydrogenase / enoyl-CoA hydratase / 3-hydroxybutyryl-CoA epimerase / enoyl-CoA isomerase: fadB.
20. 3-Oxooctanoyl-CoA <=> Hexanoyl-CoA + Acetyl-CoA. Hexanoyl-CoA + Acetyl-CoA <=> CoA + 3-Oxooctanoyl-CoA (R04747, EC 2.3.1.16). Catalysed by acetyl-CoA acyltransferase: fadA, fadI.
21. Hexanoyl-CoA => trans-Hex-2-enoyl-CoA. Hexanoyl-CoA + FAD <=> trans-Hex-2-enoyl-CoA + FADH2 (R04751, EC 1.3.99.-). Catalysed by acyl-CoA dehydrogenase: fadE.
22. trans-Hex-2-enoyl-CoA <=> (S)-Hydroxyhexanoyl-CoA. (S)-Hydroxyhexanoyl-CoA <=> trans-Hex-2-enoyl-CoA + H2O (R04749, EC 4.2.1.17). Catalysed by enoyl-CoA hydratase: KQ929_09225; 3-hydroxyacyl-CoA dehydrogenase / enoyl-CoA hydratase / 3-hydroxybutyryl-CoA epimerase: fadJ; 3-hydroxyacyl-CoA dehydrogenase / enoyl-CoA hydratase / 3-hydroxybutyryl-CoA epimerase / enoyl-CoA isomerase: fadB.
23. (S)-Hydroxyhexanoyl-CoA <=> 3-Oxohexanoyl-CoA. (S)-Hydroxyhexanoyl-CoA + NAD+ <=> 3-Oxohexanoyl-CoA + NADH + H+ (R04748, EC 1.1.1.35). Catalysed by 3-hydroxyacyl-CoA dehydrogenase / enoyl-CoA hydratase / 3-hydroxybutyryl-CoA epimerase: fadJ; 3-hydroxyacyl-CoA dehydrogenase / enoyl-CoA hydratase / 3-hydroxybutyryl-CoA epimerase / enoyl-CoA isomerase: fadB.
24. 3-Oxohexanoyl-CoA <=> Butanoyl-CoA + Acetyl-CoA. Acetyl-CoA + Butanoyl-CoA <=> CoA + 3-Oxohexanoyl-CoA (R01177, EC 2.3.1.16, 2.3.1.9). Catalysed by acetyl-CoA C-acetyltransferase: KQ929_03595; acetyl-CoA acyltransferase: fadA, fadI.
25. Butanoyl-CoA => Crotonoyl-CoA. Butanoyl-CoA + FAD <=> FADH2 + Crotonoyl-CoA (R01175, EC 1.3.99.-). Catalysed by acyl-CoA dehydrogenase: fadE.
26. Crotonoyl-CoA <=> (S)-3-Hydroxybutanoyl-CoA. (S)-3-Hydroxybutanoyl-CoA <=> Crotonoyl-CoA + H2O (R03026, EC 4.2.1.17). Catalysed by enoyl-CoA hydratase: KQ929_09225; 3-hydroxyacyl-CoA dehydrogenase / enoyl-CoA hydratase / 3-hydroxybutyryl-CoA epimerase: fadJ; 3-hydroxyacyl-CoA dehydrogenase / enoyl-CoA hydratase / 3-hydroxybutyryl-CoA epimerase / enoyl-CoA isomerase: fadB.
27. (S)-3-Hydroxybutanoyl-CoA <=> Acetoacetyl-CoA. (S)-3-Hydroxybutanoyl-CoA + NAD+ <=> Acetoacetyl-CoA + NADH + H+ (R01975, EC 1.1.1.35). Catalysed by 3-hydroxyacyl-CoA dehydrogenase / enoyl-CoA hydratase / 3-hydroxybutyryl-CoA epimerase: fadJ; 3-hydroxyacyl-CoA dehydrogenase / enoyl-CoA hydratase / 3-hydroxybutyryl-CoA epimerase / enoyl-CoA isomerase: fadB.
28. Acetoacetyl-CoA <=> Acetyl-CoA. 2 Acetyl-CoA <=> CoA + Acetoacetyl-CoA (R00238, EC 2.3.1.16, 2.3.1.9). Catalysed by acetyl-CoA C-acetyltransferase: KQ929_03595; acetyl-CoA acyltransferase: fadA, fadI.

Further reactions
Hexadecanoic acid <=> Palmitoyl-CoA. ATP + Hexadecanoic acid + CoA <=> AMP + Palmitoyl-CoA + Diphosphate (R01280, EC 6.2.1.3). Catalysed by long-chain-fatty-acid---CoA ligase: fadD (KQ929_08095).
(S)-3-Hydroxybutanoyl-CoA <=> (R)-3-Hydroxybutanoyl-CoA (R03276, EC 5.1.2.3). Catalysed by 3-hydroxyacyl-CoA dehydrogenase / enoyl-CoA hydratase / 3-hydroxybutyryl-CoA epimerase: fadJ; 3-hydroxyacyl-CoA dehydrogenase / enoyl-CoA hydratase / 3-hydroxybutyryl-CoA epimerase / enoyl-CoA isomerase: fadB.
Acyl-carrier protein + Long-chain fatty acid <=> Long-chain acyl-[acyl-carrier protein]. ATP + Long-chain fatty acid + Acyl-carrier protein <=> AMP + Diphosphate + Long-chain acyl-[acyl-carrier protein] (R01406, EC 6.2.1.20). Catalysed by acyl-[acyl-carrier-protein]-phospholipid O-acyltransferase / long-chain-fatty-acid--[acyl-carrier-protein] ligase: aas (KQ929_03710).
cis,cis-3,6-Dodecadienoyl-CoA <=> trans,cis-Lauro-2,6-dienoyl-CoA (R04756, EC 5.3.3.8). Catalysed by 3-hydroxyacyl-CoA dehydrogenase / enoyl-CoA hydratase / 3-hydroxybutyryl-CoA epimerase / enoyl-CoA isomerase: fadB.
Primary alcohol <=> Aldehyde. Primary alcohol + NAD+ <=> Aldehyde + NADH + H+ (R00623, EC 1.1.1.1). Catalysed by S-(hydroxymethyl)glutathione dehydrogenase / alcohol dehydrogenase: KQ929_10605; acetaldehyde dehydrogenase / alcohol dehydrogenase: adhE (KQ929_08665); alcohol dehydrogenase, propanol-preferring: adhP (KQ929_10055); alcohol dehydrogenase: fucO (KQ929_21005).
Aldehyde <=> Fatty acid. Aldehyde + NAD+ + H2O <=> Fatty acid + NADH + H+ (R00631, EC 1.2.1.3). Catalysed by aldehyde dehydrogenase (NAD+): KQ929_17995.

This pathway is Fatty acid degradation - Leclercia pneumoniae.
KEGG pathway lpnu00071
Class: Metabolism > Lipid metabolism

Modules complete in this genome
beta-Oxidation, acyl-CoA synthesis (M00086)
beta-Oxidation (M00087)
